# Spink14
Organism: Mus musculus (translated from human by orthology)
Evidence: text mining, prediction, high-throughput screens or automatic expansion of pathway diagrams; not curated as such by hand
Identifier: B9EJP9

Text-mined or predicted regulation:
1. Transcription factors without a cited paper, each regulates transcription of Spink14: Ctcf, Foxa1, Gata3, Stat1, Tfap2c [PAZAR, DoRothEA confidence D]